Clusters of the STRING functional association network
Organism: Rossellomorea marisflavi

Mixed, incl. PD-(D/E)XK nuclease superfamily, and AAA domain: AF331_08495, AF331_08490, GCA_900166615_02555, AF331_08440, AF331_08435, AF331_08290, AF331_08285, AF331_08280, AF331_08275, addB, addA, AF331_08260
Mixed, incl. PD-(D/E)XK nuclease superfamily, and WD40-like beta propeller: AF331_08290, AF331_08285, AF331_08280, AF331_08275, addB, addA, AF331_08260
Mixed, incl. AAA domain, and HIT domain: AF331_08495, AF331_08490, GCA_900166615_02555, AF331_08440, AF331_08435
Mixed, incl. YheC/D like ATP-grasp, and Cupredoxin: AF331_17540, AF331_08570, AF331_08565, AF331_08555, AF331_08550, AF331_08545, GCA_900166615_02544, AF331_08535, AF331_08530, AF331_04285, AF331_04280, AF331_04275
YheC/D like ATP-grasp, and YheA/YmcA-like domain superfamily: AF331_08555, AF331_08550, AF331_08545, GCA_900166615_02544, AF331_08535, AF331_08530
Mixed, incl. TRAP transporter solute receptor, TAXI family, and TRAP C4-dicarboxylate transport system permease DctM subunit: GCA_900166615_01357, GCA_900166615_01358, AF331_10125, AF331_10120, AF331_17790, AF331_17795, AF331_17800, AF331_08405, AF331_08400, AF331_07835, AF331_07830, AF331_07825, AF331_07820, AF331_07815, AF331_07810, AF331_07805, AF331_07800, AF331_02760
Mixed, incl. TRAP transporter solute receptor, TAXI family, and TRAP C4-dicarboxylate transport system permease DctM subunit: AF331_10125, AF331_10120, AF331_07835, AF331_07830, AF331_07825, AF331_07820, AF331_07815, AF331_07810, AF331_07805, AF331_07800
Mixed, incl. YutG/PgpA domain, and Glucosamine 6-phosphate N-acetyltransferase: AF331_07835, AF331_07830, AF331_07825, AF331_07820, AF331_07815
TRAP transporter solute receptor, TAXI family, and TRAP C4-dicarboxylate transport system permease DctM subunit: AF331_10125, AF331_10120, AF331_07810, AF331_07805, AF331_07800
Heme catabolic process, and Aromatic amino acid family catabolic process: GCA_900166615_01357, GCA_900166615_01358, AF331_08405, AF331_08400, AF331_02760
Mixed, incl. SpoOM protein, and Alanine dehydrogenase: AF331_10570, AF331_10565, AF331_10560, AF331_05940, GCA_900166615_03245, AF331_05200, AF331_05190, azoR-3, AF331_03790, AF331_03785, AF331_01615, AF331_01610
Mixed, incl. Alanine dehydrogenase, and Aminoacyltransferase activity: AF331_10570, AF331_10565, AF331_10560, AF331_05940, AF331_01615, AF331_01610
Mixed, incl. SpoOM protein, and NADH:quinone oxidoreductase, FMN-dependent: GCA_900166615_03245, AF331_05200, AF331_05190, azoR-3, AF331_03790, AF331_03785
Mostly uncharacterized, incl. Aromatic acid exporter family member 1, and LysM domain: AF331_20800, AF331_20790, cutC, AF331_19810, AF331_19470, AF331_19465, GCA_900166615_00474, AF331_18720, AF331_09580, AF331_15190, AF331_15185, AF331_15180, AF331_15000, AF331_14995, AF331_12125, AF331_12120, AF331_10595, AF331_16985, AF331_17000, AF331_17010, AF331_17015, AF331_17020, AF331_17090, AF331_17095, AF331_17100, GCA_900166615_02295, AF331_17545, AF331_08830, AF331_08345, AF331_08340, AF331_08335, AF331_07155, AF331_05645, AF331_05535, AF331_04565, GCA_900166615_03431, AF331_04305, AF331_02725
Mostly uncharacterized, incl. LysM domain, and DinB family: AF331_20800, AF331_20790, cutC, AF331_19810, AF331_19470, AF331_19465, GCA_900166615_00474, AF331_18720, AF331_09580, AF331_12125, AF331_12120, AF331_10595, AF331_16985, AF331_17000, AF331_17010, AF331_17015, AF331_17020, AF331_17090, AF331_17095, AF331_17100, GCA_900166615_02295, AF331_08830, AF331_05645, AF331_05535, GCA_900166615_03431, AF331_04305
Mostly uncharacterized, incl. DinB family, and Nucleotidyltransferase domain: AF331_20800, AF331_20790, cutC, AF331_19810, AF331_19470, AF331_19465, GCA_900166615_00474, AF331_18720, AF331_09580, AF331_12125, AF331_12120, AF331_10595, AF331_16985, AF331_08830, AF331_05645, AF331_05535
Mixed, incl. RNA (guanine-N7)-methylation, and tRNA-specific ribonuclease activity: rnpA, mnmE, mnmG, rsmG, AF331_00160
Mostly uncharacterized, incl. DinB family, and Nucleotidyltransferase domain: AF331_19810, AF331_19470, AF331_19465, GCA_900166615_00474, AF331_18720, AF331_09580, AF331_10595, AF331_16985, AF331_08830, AF331_05645, AF331_05535
Mixed, incl. DinB family, and Nucleotidyltransferase domain: AF331_19810, AF331_09580, AF331_08830, AF331_05645, AF331_05535
Mixed, incl. Creatinase, N-terminal, and Parallel beta-helix repeats: AF331_19470, AF331_19465, GCA_900166615_00474, AF331_18720, AF331_10595
Mixed, incl. Arginine deiminase pathway, and Peptidoglycan L,D-transpeptidase activity: AF331_17000, AF331_17010, AF331_17015, AF331_17020, AF331_17090, AF331_17095, AF331_17100, GCA_900166615_02295, GCA_900166615_03431, AF331_04305
Mixed, incl. NADPH-dependent FMN reductase-like: AF331_17090, AF331_17095, AF331_17100, GCA_900166615_03431, AF331_04305
Mixed, incl. Arginine deiminase pathway, and Peptidoglycan L,D-transpeptidase activity: AF331_17000, AF331_17010, AF331_17015, AF331_17020, GCA_900166615_02295
Mixed, incl. Aromatic acid exporter family member 1, and SCP2 sterol-binding domain superfamily: AF331_15190, AF331_15000, AF331_14995, AF331_17545, AF331_08345, AF331_08340, AF331_08335, AF331_07155, AF331_04565, AF331_02725
Aromatic acid exporter family member 1, and Kinase: AF331_15000, AF331_14995, AF331_17545, AF331_04565, AF331_02725
Mostly uncharacterized, incl. YtxH-like protein, and Uncharacterised protein family UPF0478: AF331_19860, AF331_19855, AF331_19710, AF331_15025, AF331_14485, AF331_14480, GCA_900166615_01081, AF331_10075, AF331_15925, AF331_17080, AF331_17085, AF331_17480, AF331_08655, AF331_08620, AF331_08450, AF331_08445, AF331_07985, AF331_07740, AF331_07735, AF331_07730, GCA_900166615_03309, AF331_04505, AF331_03895, AF331_01530, GCA_900166615_04252, AF331_00745, AF331_00540, AF331_00535, AF331_00530, AF331_00525, AF331_00520
Mostly uncharacterized, incl. YtxH-like protein, and Uncharacterised protein family UPF0478: AF331_19860, AF331_19855, AF331_19710, AF331_15025, GCA_900166615_01081, AF331_10075, AF331_15925, AF331_17480, AF331_08655, AF331_08620, AF331_08450, AF331_08445, AF331_07985, AF331_07740, AF331_07735, AF331_07730, GCA_900166615_03309, AF331_04505, AF331_03895, AF331_01530, AF331_00540, AF331_00535, AF331_00530, AF331_00525, AF331_00520
Mostly uncharacterized, incl. Uncharacterised protein family UPF0478, and Cell pole: AF331_19860, AF331_19855, AF331_19710, AF331_15025, GCA_900166615_01081, AF331_10075, AF331_15925, AF331_17480, AF331_08655, AF331_08620, AF331_07985, GCA_900166615_03309, AF331_04505, AF331_03895, AF331_01530, AF331_00540, AF331_00535, AF331_00530, AF331_00525, AF331_00520
Mostly uncharacterized, incl. Cell pole, and PLD-like domain: AF331_19860, AF331_19855, AF331_19710, AF331_15025, GCA_900166615_01081, AF331_10075, AF331_17480, AF331_08620, AF331_07985, GCA_900166615_03309, AF331_03895
Mixed, incl. Cell pole, and NAD(P)H-binding: AF331_15025, AF331_17480, AF331_08620, AF331_07985, GCA_900166615_03309
Mixed, incl. YtxH-like protein, and Uncharacterised protein family UPF0478: AF331_00540, AF331_00535, AF331_00530, AF331_00525, AF331_00520
Mixed, incl. Queuosine biosynthesis, and Magnesium ion transport: GCA_900166615_00047, rlmH, AF331_18455, queF, AF331_07525, corA, queC, AF331_07505, queE, GCA_900166615_02775
Mixed, incl. RelA/SpoT, and Purine salvage: GCA_900166615_02128, dtd, AF331_01545, apt, AF331_01535
Queuosine biosynthesis: queF, queC, AF331_07505, queE, GCA_900166615_02775
His Kinase A (phosphoacceptor) domain, and OmpR/PhoB-type DNA-binding domain: AF331_20590, AF331_18900, AF331_18895, AF331_09290, AF331_09295, AF331_09300, AF331_09430, AF331_09435, AF331_09595, AF331_18105, AF331_14990, AF331_14665, GCA_900166615_01072, AF331_13095, AF331_13090, AF331_12400, AF331_12395, AF331_12255, AF331_12250, AF331_12245, AF331_11270, AF331_11265, AF331_11225, AF331_10495, AF331_10490, AF331_10395, AF331_15510, AF331_15530, AF331_15660, AF331_15665, AF331_15670, AF331_15675, AF331_16285, AF331_16305, AF331_16310, AF331_16370, AF331_16425, AF331_16430, AF331_17315, AF331_08795, AF331_07710, AF331_07470, AF331_05835, GCA_900166615_03218, AF331_04470, AF331_04465, AF331_01790, AF331_01280, AF331_00870, AF331_00865, AF331_00620
His Kinase A (phosphoacceptor) domain, and OmpR/PhoB-type DNA-binding domain: AF331_20590, AF331_18900, AF331_18895, AF331_09290, AF331_09295, AF331_09300, AF331_09430, AF331_09435, AF331_09595, AF331_18105, AF331_14665, GCA_900166615_01072, AF331_13095, AF331_13090, AF331_12400, AF331_12395, AF331_12255, AF331_12250, AF331_12245, AF331_11270, AF331_11265, AF331_11225, AF331_10495, AF331_10490, AF331_15510, AF331_15530, AF331_16285, AF331_16305, AF331_16310, AF331_16370, AF331_16425, AF331_16430, AF331_17315, AF331_08795, AF331_07710, AF331_07470, AF331_05835, GCA_900166615_03218, AF331_04470, AF331_04465, AF331_01280, AF331_00870, AF331_00865, AF331_00620
His Kinase A (phosphoacceptor) domain, and OmpR/PhoB-type DNA-binding domain: AF331_18900, AF331_18895, AF331_09290, AF331_09295, AF331_09300, AF331_09430, AF331_09435, AF331_14665, GCA_900166615_01072, AF331_13095, AF331_13090, AF331_12400, AF331_12395, AF331_12255, AF331_12250, AF331_12245, AF331_11270, AF331_11265, AF331_11225, AF331_10495, AF331_10490, AF331_15530, AF331_16285, AF331_16305, AF331_16310, AF331_16425, AF331_16430, AF331_08795, AF331_05835, GCA_900166615_03218, AF331_04470, AF331_04465, AF331_00870, AF331_00865
His Kinase A (phosphoacceptor) domain, and OmpR/PhoB-type DNA-binding domain: AF331_18900, AF331_18895, AF331_09430, AF331_09435, AF331_14665, GCA_900166615_01072, AF331_13095, AF331_13090, AF331_12400, AF331_12395, AF331_11270, AF331_11265, AF331_11225, AF331_10495, AF331_10490, AF331_15530, AF331_16285, AF331_16305, AF331_16310, AF331_16425, AF331_16430, AF331_08795, GCA_900166615_03218, AF331_04470, AF331_04465, AF331_00870, AF331_00865
His Kinase A (phosphoacceptor) domain, and OmpR/PhoB-type DNA-binding domain: AF331_18900, AF331_18895, AF331_09430, AF331_09435, GCA_900166615_01072, AF331_13095, AF331_13090, AF331_12400, AF331_12395, AF331_11270, AF331_11265, AF331_11225, AF331_10495, AF331_10490, AF331_16285, AF331_16305, AF331_16310, GCA_900166615_03218, AF331_04470, AF331_04465, AF331_00870, AF331_00865
His Kinase A (phosphoacceptor) domain, and OmpR/PhoB-type DNA-binding domain: AF331_18900, AF331_18895, AF331_09430, AF331_09435, GCA_900166615_01072, AF331_13095, AF331_13090, AF331_11225, AF331_16285, AF331_16305, AF331_16310, GCA_900166615_03218, AF331_04470, AF331_04465, AF331_00870, AF331_00865
